A KEGG organism pathway
Organism: Rickettsia parkeri (Prokaryotes > Bacteria > Alphaproteobacteria > Rickettsia)
Derived from the reference map by orthology, which does not show that the pathway is active here.

Reactions:
  Acetyl-CoA <=> Acetoacetyl-CoA. 2 Acetyl-CoA <=> CoA + Acetoacetyl-CoA (R00238, EC 2.3.1.9). Catalysed by acetyl-CoA C-acetyltransferase: MC1_06330.
  trans-Anhydromevalonate 5-phosphate => Isopentenyl phosphate. trans-Anhydromevalonate 5-phosphate <=> Isopentenyl phosphate + CO2 (R12895, EC 4.1.1.126). Catalysed by flavin prenyltransferase: MC1_04505.
  Isopentenyl diphosphate <=> Dimethylallyl diphosphate (R01123, EC 5.3.3.2). Catalysed by isopentenyl-diphosphate Delta-isomerase: MC1_04100.
  trans,trans-Farnesyl diphosphate => di-trans,poly-cis-Undecaprenyl diphosphate. trans,trans-Farnesyl diphosphate + 8 Isopentenyl diphosphate <=> di-trans,poly-cis-Undecaprenyl diphosphate + 8 Diphosphate (R06447, EC 2.5.1.31). Catalysed by undecaprenyl diphosphate synthase: MC1_03340.
  trans,trans-Farnesyl diphosphate => all-trans-Octaprenyl diphosphate. trans,trans-Farnesyl diphosphate + 5 Isopentenyl diphosphate <=> all-trans-Octaprenyl diphosphate + 5 Diphosphate (R09248, EC 2.5.1.90). Catalysed by octaprenyl-diphosphate synthase: MC1_04195.

This pathway is Terpenoid backbone biosynthesis - Rickettsia parkeri.
KEGG pathway rpp00900
Class: Metabolism > Metabolism of terpenoids and polyketides
